(R)-pantothenate biosynthesis in Agrobacterium oryzihabitans

Class: Cofactor biosynthesis. Proteins placed by automatic annotation (unreviewed entries).

Sub-pathway: (R)-pantoate from 3-methyl-2-oxobutanoate
Step 1 of 2: 3-methyl-2-oxobutanoate hydroxymethyltransferase (EC 2.1.2.11). Genes: panB (G3A56_19220, A0A7L5BMD3)
  (6R)-5,10-methylene-5,6,7,8-tetrahydrofolate + 3-methyl-2-oxobutanoate + H2O = 2-dehydropantoate + (6S)-5,6,7,8-tetrahydrofolate [RHEA:11824]

Sub-pathway: (R)-pantothenate from (R)-pantoate and beta-alanine
Step 1 of 1: pantoate--beta-alanine ligase (AMP-forming) (EC 6.3.2.1). Genes: panC (G3A56_19215, A0A7L5BMG0)
  (R)-pantoate + beta-alanine + ATP = (R)-pantothenate + AMP + diphosphate + H(+) [RHEA:10912]
